Glycerolipid metabolism in Kluyveromyces lactis (part 1 of 5)
Subsystem of ecModel (Yeast-Species-GEMs, ec_Kluyveromyces_lactis_GEM), a genome-scale metabolic model of Kluyveromyces lactis. It holds 572 reactions and 29 genes.

1. aldehyde dehydrogenase (2-methylbutanol, NADP), EC 1.1.1.-, 1.1.1.2
   2-methylbutanal + H+ + NADPH => 2-methylbutanol + NADP(+)  (cytoplasm)
   Genes: KLLA0_E19889g [Q6CMI8_KLULA] or YPR1 [YDR368W] or ADH6 [YMR318C]

2. aldehyde dehydrogenase (acetaldehyde, NADP), EC 1.2.1.4
   acetaldehyde + H2O + NADP(+) => acetate + 2 H+ + NADPH  (cytoplasm)
   Genes: ALD6 [YPL061W]

3. aldehyde dehydrogenase (indole-3-acetaldehyde, NADP), EC 1.2.1.4
   H2O + indol-3-ylacetaldehyde + NADP(+) => 2 H+ + indole-3-acetate + NADPH  (cytoplasm)
   Genes: ALD6 [YPL061W]

4. glycerol dehydrogenase (NADP-dependent), EC 1.1.1.156
   glycerol + NADP(+) => glycerone + H+ + NADPH  (cytoplasm)
   Genes: KLLA0_D10109g [Q6CRC8_KLULA]

5. dihydroxyacetone kinase, EC 2.7.1.28, 2.7.1.29
   ATP + glycerone => ADP + dihydroxyacetone phosphate + H+  (cytoplasm)
   Genes: DAK2 [Q6CWD8_KLULA] or DAK1 [YML070W]

6. aldehyde dehydrogenase (2-phenylethanol, NADP), EC 1.1.1.2
   H+ + NADPH + phenylacetaldehyde => 2-phenylethanol + NADP(+)  (cytoplasm)
   Genes: KLLA0_E19889g [Q6CMI8_KLULA] or ADH6 [YMR318C]

7. aldehyde dehydrogenase (acetylaldehyde, NAD), EC 1.2.1.5
   acetaldehyde + H2O + NAD => acetate + 2 H+ + NADH  (mitochondrion)
   Genes: ALD4 [YOR374W]

8. aldehyde dehydrogenase (acetylaldehyde, NADP), EC 1.2.1.5
   acetaldehyde + H2O + NADP(+) => acetate + 2 H+ + NADPH  (mitochondrion)
   Genes: ALD5 [Q6CU43_KLULA] or ALD4 [YOR374W]

9. aldehyde dehydrogenase (indole-3-acetaldehyde, NAD), EC 1.2.1.5
   H2O + indol-3-ylacetaldehyde + NAD => 2 H+ + indole-3-acetate + NADH  (mitochondrion)
   Genes: ALD4 [YOR374W]

10. aldehyde dehydrogenase (indole-3-acetaldehyde, NADP), EC 1.2.1.5
   H2O + indol-3-ylacetaldehyde + NADP(+) => 2 H+ + indole-3-acetate + NADPH  (mitochondrion)
   Genes: ALD5 [Q6CU43_KLULA] or ALD4 [YOR374W]

11. aldehyde dehydrogenase (isoamyl alcohol, NADP), EC 1.1.1.2
   3-methylbutanal + H+ + NADPH => isoamylol + NADP(+)  (cytoplasm)
   Genes: KLLA0_E19889g [Q6CMI8_KLULA] or ADH6 [YMR318C]

12. aldehyde dehydrogenase (isobutyl alcohol, NADP), EC 1.1.1.2
   H+ + isobutyraldehyde + NADPH => isobutanol + NADP(+)  (cytoplasm)
   Genes: KLLA0_E19889g [Q6CMI8_KLULA] or ADH6 [YMR318C]

13. Aminobutyraldehyde dehydrogenase, EC 1.2.1.5
   4-aminobutanal + H2O + NAD => gamma-aminobutyrate + 2 H+ + NADH  (mitochondrion)
   Genes: ALD4 [YOR374W]

14. glycerol-3-phosphate acyltransferase (16:0), ER membrane, EC 2.3.1.15, 2.3.1.42
   palmitoyl-CoA + glycerol 3-phosphate => coenzyme A + 1-acyl-sn-glycerol 3-phosphate (16:0)  (endoplasmic reticulum membrane)
   Genes: SCT1 [Q6CJT4_KLULA] or GPT2 [YKR067W]

15. 1-acyl-sn-glycerol-3-phosphate acyltransferase (1-16:0, 2-16:1), ER membrane, EC 2.3.1.23, 2.3.1.51
   palmitoleoyl-CoA(4-) + 1-acyl-sn-glycerol 3-phosphate (16:0) => coenzyme A + phosphatidate (1-16:0, 2-16:1)  (endoplasmic reticulum membrane)
   Genes: ALE1 [Q6CJA4_KLULA]

16. PA phosphatase (1-16:0, 2-16:1), ER membrane, EC 3.1.3.4
   H2O + phosphatidate (1-16:0, 2-16:1) => phosphate + diglyceride (1-16:0, 2-16:1)  (endoplasmic reticulum membrane)
   Genes: PAH1 [Q6CRD9_KLULA]

17. diacylglycerol acyltransferase (1-16:0, 2-16:1, 3-16:0), ER membrane, EC 2.3.1.20, 2.3.1.22, 2.3.1.26
   palmitoyl-CoA + diglyceride (1-16:0, 2-16:1) => coenzyme A + triglyceride (1-16:0, 2-16:1, 3-16:0)  (endoplasmic reticulum membrane)
   Genes: ARE1 [YCR048W] or ARE2 [Q6CTY2_KLULA] or DGA1 [Q6CKF1_KLULA]

18. diacylglycerol acyltransferase (1-16:0, 2-16:1, 3-16:1), ER membrane, EC 2.3.1.20, 2.3.1.22, 2.3.1.26
   palmitoleoyl-CoA(4-) + diglyceride (1-16:0, 2-16:1) => coenzyme A + triglyceride (1-16:0, 2-16:1, 3-16:1)  (endoplasmic reticulum membrane)
   Genes: ARE1 [YCR048W] or ARE2 [Q6CTY2_KLULA] or DGA1 [Q6CKF1_KLULA]

19. PE (1-16:0, 2-16:1) diacylglycerol (1-16:0, 2-16:1) acyltransferase, ER membrane (reversible), EC 2.3.1.158
   triglyceride (1-16:0, 2-16:1, 3-16:1) + 1-acylglycerophosphoethanolamine (16:0) => diglyceride (1-16:0, 2-16:1) + phosphatidylethanolamine (1-16:0, 2-16:1)  (endoplasmic reticulum membrane)
   Genes: LRO1 [Q6CL20_KLULA]

20. diacylglycerol acyltransferase (1-16:0, 2-16:1, 3-18:0), ER membrane, EC 2.3.1.20, 2.3.1.22, 2.3.1.26
   stearoyl-CoA + diglyceride (1-16:0, 2-16:1) => coenzyme A + triglyceride (1-16:0, 2-16:1, 3-18:0)  (endoplasmic reticulum membrane)
   Genes: ARE1 [YCR048W] or ARE2 [Q6CTY2_KLULA] or DGA1 [Q6CKF1_KLULA]

21. diacylglycerol acyltransferase (1-16:0, 2-16:1, 3-18:1), ER membrane, EC 2.3.1.20, 2.3.1.22, 2.3.1.26
   oleoyl-CoA + diglyceride (1-16:0, 2-16:1) => coenzyme A + triglyceride (1-16:0, 2-16:1, 3-18:1)  (endoplasmic reticulum membrane)
   Genes: ARE1 [YCR048W] or ARE2 [Q6CTY2_KLULA] or DGA1 [Q6CKF1_KLULA]

22. PE (1-16:0, 2-18:1) diacylglycerol (1-16:0, 2-16:1) acyltransferase, ER membrane (reversible), EC 2.3.1.158
   triglyceride (1-16:0, 2-16:1, 3-18:1) + 1-acylglycerophosphoethanolamine (16:0) => diglyceride (1-16:0, 2-16:1) + phosphatidylethanolamine (1-16:0, 2-18:1)  (endoplasmic reticulum membrane)
   Genes: LRO1 [Q6CL20_KLULA]

23. PE (1-16:0, 2-16:1) diacylglycerol (1-16:0, 2-16:1) acyltransferase, ER membrane, EC 2.3.1.158
   diglyceride (1-16:0, 2-16:1) + phosphatidylethanolamine (1-16:0, 2-16:1) => triglyceride (1-16:0, 2-16:1, 3-16:1) + 1-acylglycerophosphoethanolamine (16:0)  (endoplasmic reticulum membrane)
   Genes: LRO1 [Q6CL20_KLULA]

24. PE (1-16:1, 2-16:1) diacylglycerol (1-16:0, 2-16:1) acyltransferase, ER membrane (reversible), EC 2.3.1.158
   triglyceride (1-16:0, 2-16:1, 3-16:1) + 1-acylglycerophosphoethanolamine (16:1) => diglyceride (1-16:0, 2-16:1) + phosphatidylethanolamine (1-16:1, 2-16:1)  (endoplasmic reticulum membrane)
   Genes: LRO1 [Q6CL20_KLULA]

25. PE (1-16:1, 2-16:1) diacylglycerol (1-16:0, 2-16:1) acyltransferase, ER membrane, EC 2.3.1.158
   diglyceride (1-16:0, 2-16:1) + phosphatidylethanolamine (1-16:1, 2-16:1) => triglyceride (1-16:0, 2-16:1, 3-16:1) + 1-acylglycerophosphoethanolamine (16:1)  (endoplasmic reticulum membrane)
   Genes: LRO1 [Q6CL20_KLULA]

26. PE (1-18:0, 2-16:1) diacylglycerol (1-16:0, 2-16:1) acyltransferase, ER membrane (reversible), EC 2.3.1.158
   triglyceride (1-16:0, 2-16:1, 3-16:1) + 1-acylglycerophosphoethanolamine (18:0) => diglyceride (1-16:0, 2-16:1) + phosphatidylethanolamine (1-18:0, 2-16:1)  (endoplasmic reticulum membrane)
   Genes: LRO1 [Q6CL20_KLULA]

27. PE (1-18:0, 2-16:1) diacylglycerol (1-16:0, 2-16:1) acyltransferase, ER membrane, EC 2.3.1.158
   diglyceride (1-16:0, 2-16:1) + phosphatidylethanolamine (1-18:0, 2-16:1) => triglyceride (1-16:0, 2-16:1, 3-16:1) + 1-acylglycerophosphoethanolamine (18:0)  (endoplasmic reticulum membrane)
   Genes: LRO1 [Q6CL20_KLULA]

28. PE (1-18:1, 2-16:1) diacylglycerol (1-16:0, 2-16:1) acyltransferase, ER membrane (reversible), EC 2.3.1.158
   triglyceride (1-16:0, 2-16:1, 3-16:1) + 1-acylglycerophosphoethanolamine (18:1) => diglyceride (1-16:0, 2-16:1) + phosphatidylethanolamine (1-18:1, 2-16:1)  (endoplasmic reticulum membrane)
   Genes: LRO1 [Q6CL20_KLULA]

29. PE (1-18:1, 2-16:1) diacylglycerol (1-16:0, 2-16:1) acyltransferase, ER membrane, EC 2.3.1.158
   diglyceride (1-16:0, 2-16:1) + phosphatidylethanolamine (1-18:1, 2-16:1) => triglyceride (1-16:0, 2-16:1, 3-16:1) + 1-acylglycerophosphoethanolamine (18:1)  (endoplasmic reticulum membrane)
   Genes: LRO1 [Q6CL20_KLULA]

30. PC (1-16:0, 2-16:1) diacylglycerol (1-16:0, 2-16:1) acyltransferase, ER membrane (reversible), EC 2.3.1.158
   triglyceride (1-16:0, 2-16:1, 3-16:1) + 1-acylglycerophosphocholine (16:0) => diglyceride (1-16:0, 2-16:1) + phosphatidylcholine (1-16:0, 2-16:1)  (endoplasmic reticulum membrane)
   Genes: LRO1 [Q6CL20_KLULA]

31. PE (1-16:0, 2-18:1) diacylglycerol (1-16:0, 2-16:1) acyltransferase, ER membrane, EC 2.3.1.158
   diglyceride (1-16:0, 2-16:1) + phosphatidylethanolamine (1-16:0, 2-18:1) => triglyceride (1-16:0, 2-16:1, 3-18:1) + 1-acylglycerophosphoethanolamine (16:0)  (endoplasmic reticulum membrane)
   Genes: LRO1 [Q6CL20_KLULA]

32. PE (1-16:1, 2-18:1) diacylglycerol (1-16:0, 2-16:1) acyltransferase, ER membrane (reversible), EC 2.3.1.158
   triglyceride (1-16:0, 2-16:1, 3-18:1) + 1-acylglycerophosphoethanolamine (16:1) => diglyceride (1-16:0, 2-16:1) + phosphatidylethanolamine (1-16:1, 2-18:1)  (endoplasmic reticulum membrane)
   Genes: LRO1 [Q6CL20_KLULA]

33. PE (1-16:1, 2-18:1) diacylglycerol (1-16:0, 2-16:1) acyltransferase, ER membrane, EC 2.3.1.158
   diglyceride (1-16:0, 2-16:1) + phosphatidylethanolamine (1-16:1, 2-18:1) => triglyceride (1-16:0, 2-16:1, 3-18:1) + 1-acylglycerophosphoethanolamine (16:1)  (endoplasmic reticulum membrane)
   Genes: LRO1 [Q6CL20_KLULA]

34. PE (1-18:0, 2-18:1) diacylglycerol (1-16:0, 2-16:1) acyltransferase, ER membrane (reversible), EC 2.3.1.158
   triglyceride (1-16:0, 2-16:1, 3-18:1) + 1-acylglycerophosphoethanolamine (18:0) => diglyceride (1-16:0, 2-16:1) + phosphatidylethanolamine (1-18:0, 2-18:1)  (endoplasmic reticulum membrane)
   Genes: LRO1 [Q6CL20_KLULA]

35. PE (1-18:0, 2-18:1) diacylglycerol (1-16:0, 2-16:1) acyltransferase, ER membrane, EC 2.3.1.158
   diglyceride (1-16:0, 2-16:1) + phosphatidylethanolamine (1-18:0, 2-18:1) => triglyceride (1-16:0, 2-16:1, 3-18:1) + 1-acylglycerophosphoethanolamine (18:0)  (endoplasmic reticulum membrane)
   Genes: LRO1 [Q6CL20_KLULA]

36. PE (1-18:1, 2-18:1) diacylglycerol (1-16:0, 2-16:1) acyltransferase, ER membrane (reversible), EC 2.3.1.158
   triglyceride (1-16:0, 2-16:1, 3-18:1) + 1-acylglycerophosphoethanolamine (18:1) => diglyceride (1-16:0, 2-16:1) + phosphatidylethanolamine (1-18:1, 2-18:1)  (endoplasmic reticulum membrane)
   Genes: LRO1 [Q6CL20_KLULA]

37. PE (1-18:1, 2-18:1) diacylglycerol (1-16:0, 2-16:1) acyltransferase, ER membrane, EC 2.3.1.158
   diglyceride (1-16:0, 2-16:1) + phosphatidylethanolamine (1-18:1, 2-18:1) => triglyceride (1-16:0, 2-16:1, 3-18:1) + 1-acylglycerophosphoethanolamine (18:1)  (endoplasmic reticulum membrane)
   Genes: LRO1 [Q6CL20_KLULA]

38. PC (1-16:0, 2-18:1) diacylglycerol (1-16:0, 2-16:1) acyltransferase, ER membrane (reversible), EC 2.3.1.158
   triglyceride (1-16:0, 2-16:1, 3-18:1) + 1-acylglycerophosphocholine (16:0) => diglyceride (1-16:0, 2-16:1) + phosphatidylcholine (1-16:0, 2-18:1)  (endoplasmic reticulum membrane)
   Genes: LRO1 [Q6CL20_KLULA]

39. PC (1-16:0, 2-16:1) diacylglycerol (1-16:0, 2-16:1) acyltransferase, ER membrane, EC 2.3.1.158
   diglyceride (1-16:0, 2-16:1) + phosphatidylcholine (1-16:0, 2-16:1) => triglyceride (1-16:0, 2-16:1, 3-16:1) + 1-acylglycerophosphocholine (16:0)  (endoplasmic reticulum membrane)
   Genes: LRO1 [Q6CL20_KLULA]

40. PC (1-16:1, 2-16:1) diacylglycerol (1-16:0, 2-16:1) acyltransferase, ER membrane (reversible), EC 2.3.1.158
   triglyceride (1-16:0, 2-16:1, 3-16:1) + 1-acylglycerophosphocholine (16:1) => diglyceride (1-16:0, 2-16:1) + phosphatidylcholine (1-16:1, 2-16:1)  (endoplasmic reticulum membrane)
   Genes: LRO1 [Q6CL20_KLULA]

41. PC (1-16:1, 2-16:1) diacylglycerol (1-16:0, 2-16:1) acyltransferase, ER membrane, EC 2.3.1.158
   diglyceride (1-16:0, 2-16:1) + phosphatidylcholine (1-16:1, 2-16:1) => triglyceride (1-16:0, 2-16:1, 3-16:1) + 1-acylglycerophosphocholine (16:1)  (endoplasmic reticulum membrane)
   Genes: LRO1 [Q6CL20_KLULA]

42. PC (1-18:0, 2-16:1) diacylglycerol (1-16:0, 2-16:1) acyltransferase, ER membrane (reversible), EC 2.3.1.158
   triglyceride (1-16:0, 2-16:1, 3-16:1) + 1-acylglycerophosphocholine (18:0) => diglyceride (1-16:0, 2-16:1) + phosphatidylcholine (1-18:0, 2-16:1)  (endoplasmic reticulum membrane)
   Genes: LRO1 [Q6CL20_KLULA]

43. PC (1-18:0, 2-16:1) diacylglycerol (1-16:0, 2-16:1) acyltransferase, ER membrane, EC 2.3.1.158
   diglyceride (1-16:0, 2-16:1) + phosphatidylcholine (1-18:0, 2-16:1) => triglyceride (1-16:0, 2-16:1, 3-16:1) + 1-acylglycerophosphocholine (18:0)  (endoplasmic reticulum membrane)
   Genes: LRO1 [Q6CL20_KLULA]

44. PC (1-18:1, 2-16:1) diacylglycerol (1-16:0, 2-16:1) acyltransferase, ER membrane (reversible), EC 2.3.1.158
   triglyceride (1-16:0, 2-16:1, 3-16:1) + 1-acylglycerophosphocholine (18:1) => diglyceride (1-16:0, 2-16:1) + phosphatidylcholine (1-18:1, 2-16:1)  (endoplasmic reticulum membrane)
   Genes: LRO1 [Q6CL20_KLULA]

45. PC (1-18:1, 2-16:1) diacylglycerol (1-16:0, 2-16:1) acyltransferase, ER membrane, EC 2.3.1.158
   diglyceride (1-16:0, 2-16:1) + phosphatidylcholine (1-18:1, 2-16:1) => triglyceride (1-16:0, 2-16:1, 3-16:1) + 1-acylglycerophosphocholine (18:1)  (endoplasmic reticulum membrane)
   Genes: LRO1 [Q6CL20_KLULA]

46. PC (1-18:1, 2-18:1) diacylglycerol (1-16:0, 2-16:1) acyltransferase, ER membrane (reversible), EC 2.3.1.158
   triglyceride (1-16:0, 2-16:1, 3-18:1) + 1-acylglycerophosphocholine (18:1) => diglyceride (1-16:0, 2-16:1) + phosphatidylcholine (1-18:1, 2-18:1)  (endoplasmic reticulum membrane)
   Genes: LRO1 [Q6CL20_KLULA]

47. PC (1-16:0, 2-18:1) diacylglycerol (1-16:0, 2-16:1) acyltransferase, ER membrane, EC 2.3.1.158
   diglyceride (1-16:0, 2-16:1) + phosphatidylcholine (1-16:0, 2-18:1) => triglyceride (1-16:0, 2-16:1, 3-18:1) + 1-acylglycerophosphocholine (16:0)  (endoplasmic reticulum membrane)
   Genes: LRO1 [Q6CL20_KLULA]

48. PC (1-16:1, 2-18:1) diacylglycerol (1-16:0, 2-16:1) acyltransferase, ER membrane (reversible), EC 2.3.1.158
   triglyceride (1-16:0, 2-16:1, 3-18:1) + 1-acylglycerophosphocholine (16:1) => diglyceride (1-16:0, 2-16:1) + phosphatidylcholine (1-16:1, 2-18:1)  (endoplasmic reticulum membrane)
   Genes: LRO1 [Q6CL20_KLULA]

49. PC (1-16:1, 2-18:1) diacylglycerol (1-16:0, 2-16:1) acyltransferase, ER membrane, EC 2.3.1.158
   diglyceride (1-16:0, 2-16:1) + phosphatidylcholine (1-16:1, 2-18:1) => triglyceride (1-16:0, 2-16:1, 3-18:1) + 1-acylglycerophosphocholine (16:1)  (endoplasmic reticulum membrane)
   Genes: LRO1 [Q6CL20_KLULA]

50. PC (1-18:0, 2-18:1) diacylglycerol (1-16:0, 2-16:1) acyltransferase, ER membrane (reversible), EC 2.3.1.158
   triglyceride (1-16:0, 2-16:1, 3-18:1) + 1-acylglycerophosphocholine (18:0) => diglyceride (1-16:0, 2-16:1) + phosphatidylcholine (1-18:0, 2-18:1)  (endoplasmic reticulum membrane)
   Genes: LRO1 [Q6CL20_KLULA]

51. PC (1-18:0, 2-18:1) diacylglycerol (1-16:0, 2-16:1) acyltransferase, ER membrane, EC 2.3.1.158
   diglyceride (1-16:0, 2-16:1) + phosphatidylcholine (1-18:0, 2-18:1) => triglyceride (1-16:0, 2-16:1, 3-18:1) + 1-acylglycerophosphocholine (18:0)  (endoplasmic reticulum membrane)
   Genes: LRO1 [Q6CL20_KLULA]

52. PC (1-18:0, 2-16:1) diacylglycerol (1-16:1, 2-16:1) acyltransferase, ER membrane (reversible), EC 2.3.1.158
   triglyceride (1-16:1, 2-16:1, 3-16:1) + 1-acylglycerophosphocholine (18:0) => diglyceride (1-16:1, 2-16:1) + phosphatidylcholine (1-18:0, 2-16:1)  (endoplasmic reticulum membrane)
   Genes: LRO1 [Q6CL20_KLULA]

53. diacylglycerol acyltransferase (1-16:1, 2-16:1, 3-16:0), ER membrane, EC 2.3.1.20, 2.3.1.22, 2.3.1.26
   palmitoyl-CoA + diglyceride (1-16:1, 2-16:1) => coenzyme A + triglyceride (1-16:1, 2-16:1, 3-16:0)  (endoplasmic reticulum membrane)
   Genes: ARE1 [YCR048W] or ARE2 [Q6CTY2_KLULA] or DGA1 [Q6CKF1_KLULA]

54. diacylglycerol acyltransferase (1-16:1, 2-16:1, 3-16:1), ER membrane, EC 2.3.1.20, 2.3.1.22, 2.3.1.26
   palmitoleoyl-CoA(4-) + diglyceride (1-16:1, 2-16:1) => coenzyme A + triglyceride (1-16:1, 2-16:1, 3-16:1)  (endoplasmic reticulum membrane)
   Genes: ARE1 [YCR048W] or ARE2 [Q6CTY2_KLULA] or DGA1 [Q6CKF1_KLULA]

55. PE (1-16:0, 2-16:1) diacylglycerol (1-16:1, 2-16:1) acyltransferase, ER membrane (reversible), EC 2.3.1.158
   triglyceride (1-16:1, 2-16:1, 3-16:1) + 1-acylglycerophosphoethanolamine (16:0) => diglyceride (1-16:1, 2-16:1) + phosphatidylethanolamine (1-16:0, 2-16:1)  (endoplasmic reticulum membrane)
   Genes: LRO1 [Q6CL20_KLULA]

56. diacylglycerol acyltransferase (1-16:1, 2-16:1, 3-18:0), ER membrane, EC 2.3.1.20, 2.3.1.22, 2.3.1.26
   stearoyl-CoA + diglyceride (1-16:1, 2-16:1) => coenzyme A + triglyceride (1-16:1, 2-16:1, 3-18:0)  (endoplasmic reticulum membrane)
   Genes: ARE1 [YCR048W] or ARE2 [Q6CTY2_KLULA] or DGA1 [Q6CKF1_KLULA]

57. diacylglycerol acyltransferase (1-16:1, 2-16:1, 3-18:1), ER membrane, EC 2.3.1.20, 2.3.1.22, 2.3.1.26
   oleoyl-CoA + diglyceride (1-16:1, 2-16:1) => coenzyme A + triglyceride (1-16:1, 2-16:1, 3-18:1)  (endoplasmic reticulum membrane)
   Genes: ARE1 [YCR048W] or ARE2 [Q6CTY2_KLULA] or DGA1 [Q6CKF1_KLULA]

58. PE (1-16:0, 2-18:1) diacylglycerol (1-16:1, 2-16:1) acyltransferase, ER membrane (reversible), EC 2.3.1.158
   triglyceride (1-16:1, 2-16:1, 3-18:1) + 1-acylglycerophosphoethanolamine (16:0) => diglyceride (1-16:1, 2-16:1) + phosphatidylethanolamine (1-16:0, 2-18:1)  (endoplasmic reticulum membrane)
   Genes: LRO1 [Q6CL20_KLULA]

59. PE (1-16:0, 2-16:1) diacylglycerol (1-16:1, 2-16:1) acyltransferase, ER membrane, EC 2.3.1.158
   diglyceride (1-16:1, 2-16:1) + phosphatidylethanolamine (1-16:0, 2-16:1) => triglyceride (1-16:1, 2-16:1, 3-16:1) + 1-acylglycerophosphoethanolamine (16:0)  (endoplasmic reticulum membrane)
   Genes: LRO1 [Q6CL20_KLULA]

60. PE (1-16:1, 2-16:1) diacylglycerol (1-16:1, 2-16:1) acyltransferase, ER membrane (reversible), EC 2.3.1.158
   triglyceride (1-16:1, 2-16:1, 3-16:1) + 1-acylglycerophosphoethanolamine (16:1) => diglyceride (1-16:1, 2-16:1) + phosphatidylethanolamine (1-16:1, 2-16:1)  (endoplasmic reticulum membrane)
   Genes: LRO1 [Q6CL20_KLULA]

61. PE (1-16:1, 2-16:1) diacylglycerol (1-16:1, 2-16:1) acyltransferase, ER membrane, EC 2.3.1.158
   diglyceride (1-16:1, 2-16:1) + phosphatidylethanolamine (1-16:1, 2-16:1) => triglyceride (1-16:1, 2-16:1, 3-16:1) + 1-acylglycerophosphoethanolamine (16:1)  (endoplasmic reticulum membrane)
   Genes: LRO1 [Q6CL20_KLULA]

62. PE (1-18:0, 2-16:1) diacylglycerol (1-16:1, 2-16:1) acyltransferase, ER membrane (reversible), EC 2.3.1.158
   triglyceride (1-16:1, 2-16:1, 3-16:1) + 1-acylglycerophosphoethanolamine (18:0) => diglyceride (1-16:1, 2-16:1) + phosphatidylethanolamine (1-18:0, 2-16:1)  (endoplasmic reticulum membrane)
   Genes: LRO1 [Q6CL20_KLULA]

63. PE (1-18:0, 2-16:1) diacylglycerol (1-16:1, 2-16:1) acyltransferase, ER membrane, EC 2.3.1.158
   diglyceride (1-16:1, 2-16:1) + phosphatidylethanolamine (1-18:0, 2-16:1) => triglyceride (1-16:1, 2-16:1, 3-16:1) + 1-acylglycerophosphoethanolamine (18:0)  (endoplasmic reticulum membrane)
   Genes: LRO1 [Q6CL20_KLULA]

64. PE (1-18:1, 2-16:1) diacylglycerol (1-16:1, 2-16:1) acyltransferase, ER membrane (reversible), EC 2.3.1.158
   triglyceride (1-16:1, 2-16:1, 3-16:1) + 1-acylglycerophosphoethanolamine (18:1) => diglyceride (1-16:1, 2-16:1) + phosphatidylethanolamine (1-18:1, 2-16:1)  (endoplasmic reticulum membrane)
   Genes: LRO1 [Q6CL20_KLULA]

65. PE (1-18:1, 2-16:1) diacylglycerol (1-16:1, 2-16:1) acyltransferase, ER membrane, EC 2.3.1.158
   diglyceride (1-16:1, 2-16:1) + phosphatidylethanolamine (1-18:1, 2-16:1) => triglyceride (1-16:1, 2-16:1, 3-16:1) + 1-acylglycerophosphoethanolamine (18:1)  (endoplasmic reticulum membrane)
   Genes: LRO1 [Q6CL20_KLULA]

66. PC (1-16:0, 2-16:1) diacylglycerol (1-16:1, 2-16:1) acyltransferase, ER membrane (reversible), EC 2.3.1.158
   triglyceride (1-16:1, 2-16:1, 3-16:1) + 1-acylglycerophosphocholine (16:0) => diglyceride (1-16:1, 2-16:1) + phosphatidylcholine (1-16:0, 2-16:1)  (endoplasmic reticulum membrane)
   Genes: LRO1 [Q6CL20_KLULA]

67. PE (1-16:0, 2-18:1) diacylglycerol (1-16:1, 2-16:1) acyltransferase, ER membrane, EC 2.3.1.158
   diglyceride (1-16:1, 2-16:1) + phosphatidylethanolamine (1-16:0, 2-18:1) => triglyceride (1-16:1, 2-16:1, 3-18:1) + 1-acylglycerophosphoethanolamine (16:0)  (endoplasmic reticulum membrane)
   Genes: LRO1 [Q6CL20_KLULA]

68. PE (1-16:1, 2-18:1) diacylglycerol (1-16:1, 2-16:1) acyltransferase, ER membrane (reversible), EC 2.3.1.158
   triglyceride (1-16:1, 2-16:1, 3-18:1) + 1-acylglycerophosphoethanolamine (16:1) => diglyceride (1-16:1, 2-16:1) + phosphatidylethanolamine (1-16:1, 2-18:1)  (endoplasmic reticulum membrane)
   Genes: LRO1 [Q6CL20_KLULA]

69. PE (1-16:1, 2-18:1) diacylglycerol (1-16:1, 2-16:1) acyltransferase, ER membrane, EC 2.3.1.158
   diglyceride (1-16:1, 2-16:1) + phosphatidylethanolamine (1-16:1, 2-18:1) => triglyceride (1-16:1, 2-16:1, 3-18:1) + 1-acylglycerophosphoethanolamine (16:1)  (endoplasmic reticulum membrane)
   Genes: LRO1 [Q6CL20_KLULA]

70. PE (1-18:0, 2-18:1) diacylglycerol (1-16:1, 2-16:1) acyltransferase, ER membrane (reversible), EC 2.3.1.158
   triglyceride (1-16:1, 2-16:1, 3-18:1) + 1-acylglycerophosphoethanolamine (18:0) => diglyceride (1-16:1, 2-16:1) + phosphatidylethanolamine (1-18:0, 2-18:1)  (endoplasmic reticulum membrane)
   Genes: LRO1 [Q6CL20_KLULA]

71. PE (1-18:0, 2-18:1) diacylglycerol (1-16:1, 2-16:1) acyltransferase, ER membrane, EC 2.3.1.158
   diglyceride (1-16:1, 2-16:1) + phosphatidylethanolamine (1-18:0, 2-18:1) => triglyceride (1-16:1, 2-16:1, 3-18:1) + 1-acylglycerophosphoethanolamine (18:0)  (endoplasmic reticulum membrane)
   Genes: LRO1 [Q6CL20_KLULA]

72. PE (1-18:1, 2-18:1) diacylglycerol (1-16:1, 2-16:1) acyltransferase, ER membrane (reversible), EC 2.3.1.158
   triglyceride (1-16:1, 2-16:1, 3-18:1) + 1-acylglycerophosphoethanolamine (18:1) => diglyceride (1-16:1, 2-16:1) + phosphatidylethanolamine (1-18:1, 2-18:1)  (endoplasmic reticulum membrane)
   Genes: LRO1 [Q6CL20_KLULA]

73. PE (1-18:1, 2-18:1) diacylglycerol (1-16:1, 2-16:1) acyltransferase, ER membrane, EC 2.3.1.158
   diglyceride (1-16:1, 2-16:1) + phosphatidylethanolamine (1-18:1, 2-18:1) => triglyceride (1-16:1, 2-16:1, 3-18:1) + 1-acylglycerophosphoethanolamine (18:1)  (endoplasmic reticulum membrane)
   Genes: LRO1 [Q6CL20_KLULA]

74. PC (1-16:0, 2-18:1) diacylglycerol (1-16:1, 2-16:1) acyltransferase, ER membrane (reversible), EC 2.3.1.158
   triglyceride (1-16:1, 2-16:1, 3-18:1) + 1-acylglycerophosphocholine (16:0) => diglyceride (1-16:1, 2-16:1) + phosphatidylcholine (1-16:0, 2-18:1)  (endoplasmic reticulum membrane)
   Genes: LRO1 [Q6CL20_KLULA]

75. PC (1-16:0, 2-16:1) diacylglycerol (1-16:1, 2-16:1) acyltransferase, ER membrane, EC 2.3.1.158
   diglyceride (1-16:1, 2-16:1) + phosphatidylcholine (1-16:0, 2-16:1) => triglyceride (1-16:1, 2-16:1, 3-16:1) + 1-acylglycerophosphocholine (16:0)  (endoplasmic reticulum membrane)
   Genes: LRO1 [Q6CL20_KLULA]

76. PC (1-16:1, 2-16:1) diacylglycerol (1-16:1, 2-16:1) acyltransferase, ER membrane (reversible), EC 2.3.1.158
   triglyceride (1-16:1, 2-16:1, 3-16:1) + 1-acylglycerophosphocholine (16:1) => diglyceride (1-16:1, 2-16:1) + phosphatidylcholine (1-16:1, 2-16:1)  (endoplasmic reticulum membrane)
   Genes: LRO1 [Q6CL20_KLULA]

77. PC (1-16:1, 2-16:1) diacylglycerol (1-16:1, 2-16:1) acyltransferase, ER membrane, EC 2.3.1.158
   diglyceride (1-16:1, 2-16:1) + phosphatidylcholine (1-16:1, 2-16:1) => triglyceride (1-16:1, 2-16:1, 3-16:1) + 1-acylglycerophosphocholine (16:1)  (endoplasmic reticulum membrane)
   Genes: LRO1 [Q6CL20_KLULA]

78. PC (1-18:1, 2-16:1) diacylglycerol (1-16:1, 2-16:1) acyltransferase, ER membrane (reversible), EC 2.3.1.158
   triglyceride (1-16:1, 2-16:1, 3-16:1) + 1-acylglycerophosphocholine (18:1) => diglyceride (1-16:1, 2-16:1) + phosphatidylcholine (1-18:1, 2-16:1)  (endoplasmic reticulum membrane)
   Genes: LRO1 [Q6CL20_KLULA]

79. PC (1-18:0, 2-16:1) diacylglycerol (1-16:1, 2-16:1) acyltransferase, ER membrane, EC 2.3.1.158
   diglyceride (1-16:1, 2-16:1) + phosphatidylcholine (1-18:0, 2-16:1) => triglyceride (1-16:1, 2-16:1, 3-16:1) + 1-acylglycerophosphocholine (18:0)  (endoplasmic reticulum membrane)
   Genes: LRO1 [Q6CL20_KLULA]

80. PC (1-18:0, 2-18:1) diacylglycerol (1-16:1, 2-16:1) acyltransferase, ER membrane (reversible), EC 2.3.1.158
   triglyceride (1-16:1, 2-16:1, 3-18:1) + 1-acylglycerophosphocholine (18:0) => diglyceride (1-16:1, 2-16:1) + phosphatidylcholine (1-18:0, 2-18:1)  (endoplasmic reticulum membrane)
   Genes: LRO1 [Q6CL20_KLULA]

81. PC (1-18:1, 2-16:1) diacylglycerol (1-16:1, 2-16:1) acyltransferase, ER membrane, EC 2.3.1.158
   diglyceride (1-16:1, 2-16:1) + phosphatidylcholine (1-18:1, 2-16:1) => triglyceride (1-16:1, 2-16:1, 3-16:1) + 1-acylglycerophosphocholine (18:1)  (endoplasmic reticulum membrane)
   Genes: LRO1 [Q6CL20_KLULA]

82. PC (1-18:1, 2-18:1) diacylglycerol (1-16:1, 2-16:1) acyltransferase, ER membrane (reversible), EC 2.3.1.158
   triglyceride (1-16:1, 2-16:1, 3-18:1) + 1-acylglycerophosphocholine (18:1) => diglyceride (1-16:1, 2-16:1) + phosphatidylcholine (1-18:1, 2-18:1)  (endoplasmic reticulum membrane)
   Genes: LRO1 [Q6CL20_KLULA]

83. PC (1-16:0, 2-18:1) diacylglycerol (1-16:1, 2-16:1) acyltransferase, ER membrane, EC 2.3.1.158
   diglyceride (1-16:1, 2-16:1) + phosphatidylcholine (1-16:0, 2-18:1) => triglyceride (1-16:1, 2-16:1, 3-18:1) + 1-acylglycerophosphocholine (16:0)  (endoplasmic reticulum membrane)
   Genes: LRO1 [Q6CL20_KLULA]

84. PC (1-16:1, 2-18:1) diacylglycerol (1-16:1, 2-16:1) acyltransferase, ER membrane (reversible), EC 2.3.1.158
   triglyceride (1-16:1, 2-16:1, 3-18:1) + 1-acylglycerophosphocholine (16:1) => diglyceride (1-16:1, 2-16:1) + phosphatidylcholine (1-16:1, 2-18:1)  (endoplasmic reticulum membrane)
   Genes: LRO1 [Q6CL20_KLULA]

85. PC (1-16:1, 2-18:1) diacylglycerol (1-16:1, 2-16:1) acyltransferase, ER membrane, EC 2.3.1.158
   diglyceride (1-16:1, 2-16:1) + phosphatidylcholine (1-16:1, 2-18:1) => triglyceride (1-16:1, 2-16:1, 3-18:1) + 1-acylglycerophosphocholine (16:1)  (endoplasmic reticulum membrane)
   Genes: LRO1 [Q6CL20_KLULA]

86. PC (1-16:1, 2-16:1) diacylglycerol (1-18:0, 2-16:1) acyltransferase, ER membrane (reversible), EC 2.3.1.158
   triglyceride (1-18:0, 2-16:1, 3-16:1) + 1-acylglycerophosphocholine (16:1) => diglyceride (1-18:0, 2-16:1) + phosphatidylcholine (1-16:1, 2-16:1)  (endoplasmic reticulum membrane)
   Genes: LRO1 [Q6CL20_KLULA]

87. diacylglycerol acyltransferase (1-18:0, 2-16:1, 3-16:0), ER membrane, EC 2.3.1.20, 2.3.1.22, 2.3.1.26
   palmitoyl-CoA + diglyceride (1-18:0, 2-16:1) => coenzyme A + triglyceride (1-18:0, 2-16:1, 3-16:0)  (endoplasmic reticulum membrane)
   Genes: ARE1 [YCR048W] or ARE2 [Q6CTY2_KLULA] or DGA1 [Q6CKF1_KLULA]

88. diacylglycerol acyltransferase (1-18:0, 2-16:1, 3-16:1), ER membrane, EC 2.3.1.20, 2.3.1.22, 2.3.1.26
   palmitoleoyl-CoA(4-) + diglyceride (1-18:0, 2-16:1) => coenzyme A + triglyceride (1-18:0, 2-16:1, 3-16:1)  (endoplasmic reticulum membrane)
   Genes: ARE1 [YCR048W] or ARE2 [Q6CTY2_KLULA] or DGA1 [Q6CKF1_KLULA]

89. PE (1-16:0, 2-16:1) diacylglycerol (1-18:0, 2-16:1) acyltransferase, ER membrane (reversible), EC 2.3.1.158
   triglyceride (1-18:0, 2-16:1, 3-16:1) + 1-acylglycerophosphoethanolamine (16:0) => diglyceride (1-18:0, 2-16:1) + phosphatidylethanolamine (1-16:0, 2-16:1)  (endoplasmic reticulum membrane)
   Genes: LRO1 [Q6CL20_KLULA]

90. diacylglycerol acyltransferase (1-18:0, 2-16:1, 3-18:0), ER membrane, EC 2.3.1.20, 2.3.1.22, 2.3.1.26
   stearoyl-CoA + diglyceride (1-18:0, 2-16:1) => coenzyme A + triglyceride (1-18:0, 2-16:1, 3-18:0)  (endoplasmic reticulum membrane)
   Genes: ARE1 [YCR048W] or ARE2 [Q6CTY2_KLULA] or DGA1 [Q6CKF1_KLULA]

91. diacylglycerol acyltransferase (1-18:0, 2-16:1, 3-18:1), ER membrane, EC 2.3.1.20, 2.3.1.22, 2.3.1.26
   oleoyl-CoA + diglyceride (1-18:0, 2-16:1) => coenzyme A + triglyceride (1-18:0, 2-16:1, 3-18:1)  (endoplasmic reticulum membrane)
   Genes: ARE1 [YCR048W] or ARE2 [Q6CTY2_KLULA] or DGA1 [Q6CKF1_KLULA]

92. PE (1-16:0, 2-18:1) diacylglycerol (1-18:0, 2-16:1) acyltransferase, ER membrane (reversible), EC 2.3.1.158
   triglyceride (1-18:0, 2-16:1, 3-18:1) + 1-acylglycerophosphoethanolamine (16:0) => diglyceride (1-18:0, 2-16:1) + phosphatidylethanolamine (1-16:0, 2-18:1)  (endoplasmic reticulum membrane)
   Genes: LRO1 [Q6CL20_KLULA]

93. PE (1-16:0, 2-16:1) diacylglycerol (1-18:0, 2-16:1) acyltransferase, ER membrane, EC 2.3.1.158
   diglyceride (1-18:0, 2-16:1) + phosphatidylethanolamine (1-16:0, 2-16:1) => triglyceride (1-18:0, 2-16:1, 3-16:1) + 1-acylglycerophosphoethanolamine (16:0)  (endoplasmic reticulum membrane)
   Genes: LRO1 [Q6CL20_KLULA]

94. PE (1-16:1, 2-16:1) diacylglycerol (1-18:0, 2-16:1) acyltransferase, ER membrane (reversible), EC 2.3.1.158
   triglyceride (1-18:0, 2-16:1, 3-16:1) + 1-acylglycerophosphoethanolamine (16:1) => diglyceride (1-18:0, 2-16:1) + phosphatidylethanolamine (1-16:1, 2-16:1)  (endoplasmic reticulum membrane)
   Genes: LRO1 [Q6CL20_KLULA]

95. PE (1-16:1, 2-16:1) diacylglycerol (1-18:0, 2-16:1) acyltransferase, ER membrane, EC 2.3.1.158
   diglyceride (1-18:0, 2-16:1) + phosphatidylethanolamine (1-16:1, 2-16:1) => triglyceride (1-18:0, 2-16:1, 3-16:1) + 1-acylglycerophosphoethanolamine (16:1)  (endoplasmic reticulum membrane)
   Genes: LRO1 [Q6CL20_KLULA]

96. PE (1-18:0, 2-16:1) diacylglycerol (1-18:0, 2-16:1) acyltransferase, ER membrane (reversible), EC 2.3.1.158
   triglyceride (1-18:0, 2-16:1, 3-16:1) + 1-acylglycerophosphoethanolamine (18:0) => diglyceride (1-18:0, 2-16:1) + phosphatidylethanolamine (1-18:0, 2-16:1)  (endoplasmic reticulum membrane)
   Genes: LRO1 [Q6CL20_KLULA]

97. PE (1-18:0, 2-16:1) diacylglycerol (1-18:0, 2-16:1) acyltransferase, ER membrane, EC 2.3.1.158
   diglyceride (1-18:0, 2-16:1) + phosphatidylethanolamine (1-18:0, 2-16:1) => triglyceride (1-18:0, 2-16:1, 3-16:1) + 1-acylglycerophosphoethanolamine (18:0)  (endoplasmic reticulum membrane)
   Genes: LRO1 [Q6CL20_KLULA]

98. PE (1-18:1, 2-16:1) diacylglycerol (1-18:0, 2-16:1) acyltransferase, ER membrane (reversible), EC 2.3.1.158
   triglyceride (1-18:0, 2-16:1, 3-16:1) + 1-acylglycerophosphoethanolamine (18:1) => diglyceride (1-18:0, 2-16:1) + phosphatidylethanolamine (1-18:1, 2-16:1)  (endoplasmic reticulum membrane)
   Genes: LRO1 [Q6CL20_KLULA]

99. PE (1-18:1, 2-16:1) diacylglycerol (1-18:0, 2-16:1) acyltransferase, ER membrane, EC 2.3.1.158
   diglyceride (1-18:0, 2-16:1) + phosphatidylethanolamine (1-18:1, 2-16:1) => triglyceride (1-18:0, 2-16:1, 3-16:1) + 1-acylglycerophosphoethanolamine (18:1)  (endoplasmic reticulum membrane)
   Genes: LRO1 [Q6CL20_KLULA]

100. PC (1-16:0, 2-16:1) diacylglycerol (1-18:0, 2-16:1) acyltransferase, ER membrane (reversible), EC 2.3.1.158
   triglyceride (1-18:0, 2-16:1, 3-16:1) + 1-acylglycerophosphocholine (16:0) => diglyceride (1-18:0, 2-16:1) + phosphatidylcholine (1-16:0, 2-16:1)  (endoplasmic reticulum membrane)
   Genes: LRO1 [Q6CL20_KLULA]

101. PE (1-16:0, 2-18:1) diacylglycerol (1-18:0, 2-16:1) acyltransferase, ER membrane, EC 2.3.1.158
   diglyceride (1-18:0, 2-16:1) + phosphatidylethanolamine (1-16:0, 2-18:1) => triglyceride (1-18:0, 2-16:1, 3-18:1) + 1-acylglycerophosphoethanolamine (16:0)  (endoplasmic reticulum membrane)
   Genes: LRO1 [Q6CL20_KLULA]

102. PE (1-16:1, 2-18:1) diacylglycerol (1-18:0, 2-16:1) acyltransferase, ER membrane (reversible), EC 2.3.1.158
   triglyceride (1-18:0, 2-16:1, 3-18:1) + 1-acylglycerophosphoethanolamine (16:1) => diglyceride (1-18:0, 2-16:1) + phosphatidylethanolamine (1-16:1, 2-18:1)  (endoplasmic reticulum membrane)
   Genes: LRO1 [Q6CL20_KLULA]

103. PE (1-16:1, 2-18:1) diacylglycerol (1-18:0, 2-16:1) acyltransferase, ER membrane, EC 2.3.1.158
   diglyceride (1-18:0, 2-16:1) + phosphatidylethanolamine (1-16:1, 2-18:1) => triglyceride (1-18:0, 2-16:1, 3-18:1) + 1-acylglycerophosphoethanolamine (16:1)  (endoplasmic reticulum membrane)
   Genes: LRO1 [Q6CL20_KLULA]

104. PE (1-18:0, 2-18:1) diacylglycerol (1-18:0, 2-16:1) acyltransferase, ER membrane (reversible), EC 2.3.1.158
   triglyceride (1-18:0, 2-16:1, 3-18:1) + 1-acylglycerophosphoethanolamine (18:0) => diglyceride (1-18:0, 2-16:1) + phosphatidylethanolamine (1-18:0, 2-18:1)  (endoplasmic reticulum membrane)
   Genes: LRO1 [Q6CL20_KLULA]

105. PE (1-18:0, 2-18:1) diacylglycerol (1-18:0, 2-16:1) acyltransferase, ER membrane, EC 2.3.1.158
   diglyceride (1-18:0, 2-16:1) + phosphatidylethanolamine (1-18:0, 2-18:1) => triglyceride (1-18:0, 2-16:1, 3-18:1) + 1-acylglycerophosphoethanolamine (18:0)  (endoplasmic reticulum membrane)
   Genes: LRO1 [Q6CL20_KLULA]

106. PE (1-18:1, 2-18:1) diacylglycerol (1-18:0, 2-16:1) acyltransferase, ER membrane (reversible), EC 2.3.1.158
   triglyceride (1-18:0, 2-16:1, 3-18:1) + 1-acylglycerophosphoethanolamine (18:1) => diglyceride (1-18:0, 2-16:1) + phosphatidylethanolamine (1-18:1, 2-18:1)  (endoplasmic reticulum membrane)
   Genes: LRO1 [Q6CL20_KLULA]

107. PE (1-18:1, 2-18:1) diacylglycerol (1-18:0, 2-16:1) acyltransferase, ER membrane, EC 2.3.1.158
   diglyceride (1-18:0, 2-16:1) + phosphatidylethanolamine (1-18:1, 2-18:1) => triglyceride (1-18:0, 2-16:1, 3-18:1) + 1-acylglycerophosphoethanolamine (18:1)  (endoplasmic reticulum membrane)
   Genes: LRO1 [Q6CL20_KLULA]

108. PC (1-16:0, 2-18:1) diacylglycerol (1-18:0, 2-16:1) acyltransferase, ER membrane (reversible), EC 2.3.1.158
   triglyceride (1-18:0, 2-16:1, 3-18:1) + 1-acylglycerophosphocholine (16:0) => diglyceride (1-18:0, 2-16:1) + phosphatidylcholine (1-16:0, 2-18:1)  (endoplasmic reticulum membrane)
   Genes: LRO1 [Q6CL20_KLULA]